Organism: Caballeronia cordobensis. Proteins placed by automatic annotation (unreviewed entries).

Member: molybdopterin synthase (EC 2.8.1.12). Genes: AWB70_06379 (A0A158JEN2)
  2 [molybdopterin-synthase sulfur-carrier protein]-C-terminal-Gly-aminoethanethioate + cyclic pyranopterin phosphate + H2O = molybdopterin + 2 [molybdopterin-synthase sulfur-carrier protein]-C-terminal Gly-Gly + 2 H(+) [RHEA:26333]
Member: molybdopterin adenylyltransferase (EC 2.7.7.75). Genes: AWB70_06140 (A0A158J9H7)
  molybdopterin + ATP + H(+) = adenylyl-molybdopterin + diphosphate [RHEA:31331]
Member: molybdopterin molybdotransferase (EC 2.10.1.1). Genes: AWB70_06175 (A0A158JB56), AWB70_06381 (A0A158JDL6)
  adenylyl-molybdopterin + molybdate = Mo-molybdopterin + AMP + H(+) [RHEA:35047]
Member: GTP 3',8-cyclase (EC 4.1.99.22). Genes: moaA (AWB70_06177, A0A158J9X9)
  GTP + AH2 + S-adenosyl-L-methionine = (8S)-3',8-cyclo-7,8-dihydroguanosine 5'-triphosphate + 5'-deoxyadenosine + L-methionine + A + H(+) [RHEA:49576]
Member: cyclic pyranopterin monophosphate synthase (EC 4.6.1.17). Genes: moaC (AWB70_00039, A0A158ENF8)
  (8S)-3',8-cyclo-7,8-dihydroguanosine 5'-triphosphate = cyclic pyranopterin phosphate + diphosphate [RHEA:49580]

Pathway: molybdopterin biosynthesis (cofactor biosynthesis) in Caballeronia cordobensis.
